Organism: Capsella rubella
Source: PlantRegMap
Method: promoter motif matches that lie in conserved elements or pass the FunTFBS conservation filter

Targets with a functional binding site (FunTFBS) (9):
Carubv10012934m.g, Carubv10021554m.g, Carubv10017970m.g, Carubv10007462m.g, Carubv10009995m.g, Carubv10019359m.g, Carubv10013040m.g, Carubv10001430m.g, Carubv10005086m.g

Targets with a motif in a conserved element (82):
Carubv10000720m.g, Carubv10001247m.g, Carubv10001400m.g, Carubv10002436m.g, Carubv10003464m.g, Carubv10004150m.g, Carubv10004177m.g, Carubv10004585m.g, Carubv10004648m.g, Carubv10004819m.g, Carubv10004836m.g, Carubv10004979m.g, Carubv10005124m.g, Carubv10005361m.g, Carubv10006014m.g, Carubv10006193m.g, Carubv10006254m.g, Carubv10006845m.g, Carubv10006894m.g, Carubv10007036m.g, Carubv10007078m.g, Carubv10007691m.g, Carubv10007704m.g, Carubv10008231m.g, Carubv10008239m.g,
Carubv10008260m.g, Carubv10008301m.g, Carubv10008612m.g, Carubv10009088m.g, Carubv10009124m.g, Carubv10009327m.g, Carubv10009608m.g, Carubv10010113m.g, Carubv10010167m.g, Carubv10010188m.g, Carubv10010601m.g, Carubv10010710m.g, Carubv10011112m.g, Carubv10011600m.g, Carubv10011884m.g, Carubv10011985m.g, Carubv10012111m.g, Carubv10012120m.g, Carubv10012267m.g, Carubv10012604m.g, Carubv10012967m.g, Carubv10012971m.g, Carubv10012998m.g, Carubv10013283m.g, Carubv10013742m.g,
Carubv10013977m.g, Carubv10014400m.g, Carubv10014719m.g, Carubv10015197m.g, Carubv10015547m.g, Carubv10015955m.g, Carubv10016497m.g, Carubv10016802m.g, Carubv10017082m.g, Carubv10017375m.g, Carubv10017541m.g, Carubv10017980m.g, Carubv10018246m.g, Carubv10020204m.g, Carubv10020261m.g, Carubv10020389m.g, Carubv10020919m.g, Carubv10022391m.g, Carubv10023025m.g, Carubv10023586m.g, Carubv10024744m.g, Carubv10025050m.g, Carubv10025289m.g, Carubv10025489m.g, Carubv10026268m.g,
Carubv10026717m.g, Carubv10026896m.g, Carubv10026960m.g, Carubv10027046m.g, Carubv10027450m.g, Carubv10028073m.g, Carubv10028550m.g

Regulon: Carubv10019223m.g targets
